# Cell cycle organisation > organellar DNA replication > DNA recombination

Organism: Elaeis guineensis
Source: MapMan bin assignment (PLAZA 5.0)

Cell cycle organisation > organellar DNA replication > DNA recombination > recombination mediator (Whirly) (3):
p5.00_sc00001_p0003, p5.00_sc00034_p0045, p5.00_sc00192_p0005

Cell cycle organisation > organellar DNA replication > DNA recombination > recombination mediator (RAD52) (4):
p5.00_sc00491_p0001, p5.00_sc00263_p0013, p5.00_sc01139_p0001, p5.00_sc09119_p0001

Cell cycle organisation > organellar DNA replication > DNA recombination > Holliday junction resolvase (MOC1) (1):
- p5.00_sc00094_p0024

Identifier: 13.5.7
Parent bin: Cell cycle organisation > organellar DNA replication
Child terms with annotated genes: Cell cycle organisation > organellar DNA replication > DNA recombination > recombination mediator (Whirly) (3); Cell cycle organisation > organellar DNA replication > DNA recombination > recombination mediator (RAD52) (4); Cell cycle organisation > organellar DNA replication > DNA recombination > Holliday junction resolvase (MOC1) (1)
